Organism: Panicum virgatum
Source: PlantRegMap

Genes with the motif in their promoter (941):
Pavir.5NG150400, Pavir.3NG181300, Pavir.8KG167800, Pavir.9KG327800, Pavir.9KG148200, Pavir.7KG204500, Pavir.2NG331900, Pavir.6NG303500, Pavir.9NG579700, Pavir.1KG104600, Pavir.1NG194700, Pavir.1NG536200, Pavir.5KG087300, Pavir.2NG525600, Pavir.7NG039100, Pavir.8NG158700, Pavir.J149100, Pavir.7NG295500, Pavir.1NG467800, Pavir.8KG160800, Pavir.4NG037900, Pavir.4KG047200, Pavir.7KG219600, Pavir.2KG535900, Pavir.J482900,
Pavir.9NG146700, Pavir.3KG182400, Pavir.2KG342400, Pavir.5KG294600, Pavir.6NG350900, Pavir.2KG405000, Pavir.5KG404300, Pavir.1KG268500, Pavir.9NG806600, Pavir.9NG574500, Pavir.6KG327900, Pavir.7NG404400, Pavir.6KG082100, Pavir.5KG661600, Pavir.5NG277900, Pavir.1NG072600, Pavir.2KG210000, Pavir.1NG008600, Pavir.6NG156200, Pavir.1NG145900, Pavir.4KG383200, Pavir.9NG216200, Pavir.J770500, Pavir.J246300, Pavir.8NG158900,
Pavir.8NG064300, Pavir.2KG221300, Pavir.9KG633900, Pavir.7KG006400, Pavir.9NG853900, Pavir.2NG211400, Pavir.7NG395300, Pavir.1NG455700, Pavir.1KG368800, Pavir.2KG057200, Pavir.3NG175500, Pavir.4NG122100, Pavir.4KG289800, Pavir.3KG310300, Pavir.8NG352200, Pavir.7KG151800, Pavir.1KG432700, Pavir.6KG060900, Pavir.5KG206500, Pavir.J165400, Pavir.2KG070000, Pavir.2NG538900, Pavir.7NG039800, Pavir.7NG270000, Pavir.5NG550100,
Pavir.5NG293000, Pavir.J026000, Pavir.2NG251500, Pavir.2KG068100, Pavir.7KG316500, Pavir.1NG305000, Pavir.3KG034400, Pavir.7KG002200, Pavir.2KG177100, Pavir.3NG159800, Pavir.4KG274600, Pavir.6KG034900, Pavir.7NG317400, Pavir.5KG383700, Pavir.2NG424800, Pavir.9KG331600, Pavir.9NG426100, Pavir.4KG043000, Pavir.6NG234000, Pavir.J284200, Pavir.3NG083000, Pavir.6KG354000, Pavir.9NG841000, Pavir.9KG581200, Pavir.9NG616200,
Pavir.2NG318800, Pavir.6KG212400, Pavir.2KG164100, Pavir.5KG635400, Pavir.2NG329500, Pavir.9KG581100, Pavir.1KG156200, Pavir.J406900, Pavir.3KG444700, Pavir.5NG258100, Pavir.2KG491200, Pavir.8NG031900, Pavir.2KG070300, Pavir.9KG098100, Pavir.6NG303200, Pavir.5NG184100, Pavir.8KG260100, Pavir.6KG103600, Pavir.1KG192000, Pavir.8KG130800, Pavir.3NG131600, Pavir.5KG417600, Pavir.6NG013400, Pavir.9KG272300, Pavir.2NG385100,
Pavir.1NG374000, Pavir.3KG083600, Pavir.2KG438700, Pavir.8NG108400, Pavir.6KG379500, Pavir.5NG391500, Pavir.1NG095500, Pavir.5KG591300, Pavir.3NG048600, Pavir.7KG066800, Pavir.9KG457400, Pavir.7NG149400, Pavir.5KG049500, Pavir.2KG266100, Pavir.J734300, Pavir.9NG483700, Pavir.7KG171800, Pavir.7NG360900, Pavir.2NG044600, Pavir.5NG207900, Pavir.2NG576000, Pavir.J283200, Pavir.6NG325300, Pavir.7KG030300, Pavir.5NG355100,
Pavir.J032300, Pavir.1NG294700, Pavir.3KG080200, Pavir.2KG103800, Pavir.1KG303700, Pavir.2NG532100, Pavir.1NG072800, Pavir.7KG232600, Pavir.5KG634000, Pavir.2NG392700, Pavir.8NG320500, Pavir.2KG456200, Pavir.6KG267700, Pavir.5NG105600, Pavir.9KG519400, Pavir.9NG785900, Pavir.2NG392200, Pavir.5KG548600, Pavir.7KG199400, Pavir.8KG174800, Pavir.6KG278900, Pavir.2KG002500, Pavir.5NG309700, Pavir.4NG259700, Pavir.8NG037800,
Pavir.7NG193000, Pavir.2NG332400, Pavir.9NG828100, Pavir.5KG485300, Pavir.5NG070300, Pavir.1KG111700, Pavir.1NG390400, Pavir.2KG314200, Pavir.7NG121600, Pavir.9NG804600, Pavir.2KG530000, Pavir.J559800, Pavir.9KG483000, Pavir.5NG328700, Pavir.5KG540800, Pavir.3NG042100, Pavir.1KG391900, Pavir.6KG311500, Pavir.1NG206000, Pavir.5KG438600, Pavir.9KG009800, Pavir.8KG321700, Pavir.7KG412700, Pavir.5KG192600, Pavir.8KG289500,
Pavir.7KG023200, Pavir.1KG146600, Pavir.5NG609000, Pavir.4NG005100, Pavir.8NG212600, Pavir.5NG540200, Pavir.9NG768700, Pavir.5KG576000, Pavir.J582700, Pavir.6KG275100, Pavir.8KG053800, Pavir.9KG624700, Pavir.3NG238700, Pavir.5NG332900, Pavir.9NG273200, Pavir.5KG668100, Pavir.J549800, Pavir.5KG300200, Pavir.9NG230700, Pavir.9NG349100, Pavir.5NG006300, Pavir.3KG426100, Pavir.4KG370100, Pavir.5KG624000, Pavir.9KG214300,
Pavir.1KG334400, Pavir.1KG431200, Pavir.6NG181600, Pavir.7NG173800, Pavir.4KG116100, Pavir.3KG480600, Pavir.5NG365600, Pavir.J031400, Pavir.9NG159500, Pavir.2KG108900, Pavir.3KG170700, Pavir.J264200, Pavir.9NG447000, Pavir.8NG218800, Pavir.3KG337400, Pavir.1NG440800, Pavir.7KG107000, Pavir.5KG603000, Pavir.5NG552900, Pavir.9KG178300, Pavir.4KG408300, Pavir.2KG260400, Pavir.1KG083300, Pavir.1NG506000, Pavir.3KG446400,
Pavir.2NG142500, Pavir.1NG329500, Pavir.7NG417400, Pavir.4KG116800, Pavir.8NG080400, Pavir.8NG047800, Pavir.2KG478000, Pavir.4KG251900, Pavir.5KG237300, Pavir.2NG487300, Pavir.9KG239600, Pavir.3KG545000, Pavir.1KG030100, Pavir.8KG136500, Pavir.4KG330100, Pavir.5KG080500, Pavir.9NG849400, Pavir.9KG414700, Pavir.4NG219500, Pavir.2NG562500, Pavir.9NG043400, Pavir.7KG072800, Pavir.J699000, Pavir.6NG251000, Pavir.3KG289700,
Pavir.3KG553900, Pavir.4NG198200, Pavir.2NG137700, Pavir.2NG591700, Pavir.9KG377500, Pavir.7NG374900, Pavir.9KG400600, Pavir.5NG381900, Pavir.2NG511400, Pavir.8KG116200, Pavir.1NG269300, Pavir.9NG377100, Pavir.J145300, Pavir.7NG043300, Pavir.2KG086500, Pavir.1KG556500, Pavir.5KG657700, Pavir.5NG494600, Pavir.7KG414000, Pavir.4KG146800, Pavir.7NG256000, Pavir.2NG573100, Pavir.7NG006900, Pavir.7NG285900, Pavir.6NG352700,
Pavir.2NG063800, Pavir.2NG630700, Pavir.8KG099700, Pavir.3KG053400, Pavir.9NG059400, Pavir.8KG081800, Pavir.5KG335000, Pavir.2NG083100, Pavir.3NG051500, Pavir.6KG250500, Pavir.7NG153400, Pavir.5KG411600, Pavir.7KG353400, Pavir.5NG074300, Pavir.2NG650600, Pavir.2KG468000, Pavir.3KG531400, Pavir.8NG029400, Pavir.2KG434700, Pavir.7NG178000, Pavir.1KG458200, Pavir.6NG342400, Pavir.4NG122000, Pavir.1NG093600, Pavir.1KG539900,
Pavir.9NG066500, Pavir.7KG433400, Pavir.5KG315200, Pavir.5KG115900, Pavir.7KG352900, Pavir.7NG185400, Pavir.2NG079200, Pavir.5NG088300, Pavir.5KG665600, Pavir.7KG091500, Pavir.5NG241700, Pavir.9NG629200, Pavir.6NG266800, Pavir.9NG216300, Pavir.5KG080400, Pavir.1KG372200, Pavir.7KG241500, Pavir.9KG423700, Pavir.4NG268000, Pavir.5NG060300, Pavir.6KG234900, Pavir.3KG183900, Pavir.9NG463300, Pavir.J582500, Pavir.9NG006500,
Pavir.8KG396700, Pavir.5KG586000, Pavir.J645900, Pavir.2KG590800, Pavir.4NG139000, Pavir.7KG022700, Pavir.4NG261500, Pavir.5KG534000, Pavir.9NG001800, Pavir.9NG550700, Pavir.2NG563000, Pavir.4KG090200, Pavir.7NG368500, Pavir.7KG222500, Pavir.9KG208900, Pavir.5NG278400, Pavir.7KG133200, Pavir.2NG179600, Pavir.9KG406000, Pavir.7NG189200, Pavir.J065900, Pavir.3KG159200, Pavir.2NG008400, Pavir.5KG390000, Pavir.3KG435300,
Pavir.2NG010400, Pavir.5KG561000, Pavir.2NG475900, Pavir.J708200, Pavir.3NG172000, Pavir.3KG249300, Pavir.4KG132900, Pavir.2NG286700, Pavir.9KG482500, Pavir.9KG597100, Pavir.5KG163300, Pavir.5NG184200, Pavir.2NG269500, Pavir.1KG441200, Pavir.5KG474700, Pavir.4KG228200, Pavir.5KG305500, Pavir.5KG659400, Pavir.1KG209900, Pavir.J348300, Pavir.2KG470700, Pavir.9KG295200, Pavir.2NG327400, Pavir.9NG588000, Pavir.5NG571800,
Pavir.9KG332900, Pavir.7NG071200, Pavir.8NG303100, Pavir.7KG127700, Pavir.2NG243300, Pavir.2KG023000, Pavir.7NG136100, Pavir.6KG366900, Pavir.1NG455000, Pavir.9KG139100, Pavir.1KG545400, Pavir.2KG099400, Pavir.J484400, Pavir.5NG574400, Pavir.2NG648900, Pavir.4NG037800, Pavir.6NG324600, Pavir.6KG038700, Pavir.7NG344700, Pavir.3KG455900, Pavir.9NG527700, Pavir.6NG336000, Pavir.5NG033500, Pavir.5KG360300, Pavir.5NG115300,
Pavir.3KG259500, Pavir.6NG024100, Pavir.6KG163100, Pavir.1NG495000, Pavir.8KG351800, Pavir.9NG166400, Pavir.1NG436800, Pavir.6KG209200, Pavir.6NG228500, Pavir.1KG369800, Pavir.1KG011600, Pavir.2KG434400, Pavir.7NG403900, Pavir.5NG520400, Pavir.5NG286300, Pavir.7KG359600, Pavir.7KG340000, Pavir.3KG573700, Pavir.5NG620500, Pavir.7KG107400, Pavir.J651800, Pavir.2NG357100, Pavir.J495000, Pavir.6KG356600, Pavir.6NG325700,
Pavir.3KG138200, Pavir.1NG007300, Pavir.7KG014900, Pavir.4KG150800, Pavir.9KG464300, Pavir.5KG167000, Pavir.4NG152000, Pavir.9KG482000, Pavir.7NG415400, Pavir.3KG371500, Pavir.1NG458000, Pavir.1NG261200, Pavir.1NG294500, Pavir.3NG078900, Pavir.3NG066700, Pavir.6NG282200, Pavir.2KG385700, Pavir.4NG129400, Pavir.4NG270800, Pavir.1KG300100, Pavir.6KG004200, Pavir.8NG320400, Pavir.J686100, Pavir.4KG171900, Pavir.3KG499600,
Pavir.2NG198800, Pavir.5KG605500, Pavir.6NG096700, Pavir.J655000, Pavir.1KG347500, Pavir.9NG096000, Pavir.6NG062800, Pavir.5NG217500, Pavir.3KG176400, Pavir.4NG008500, Pavir.1NG261300, Pavir.6NG182800, Pavir.4NG005200, Pavir.2KG280700, Pavir.8NG193700, Pavir.2KG434600, Pavir.1NG072500, Pavir.4NG288000, Pavir.8NG128200, Pavir.2KG548700, Pavir.7NG269300, Pavir.2NG285200, Pavir.5NG620300, Pavir.2KG434100, Pavir.1NG255100,
Pavir.5NG451200, Pavir.1NG316200, Pavir.6NG287300, Pavir.1KG048100, Pavir.4NG237000, Pavir.2KG450200, Pavir.1KG313100, Pavir.6KG026800, Pavir.2NG316500, Pavir.6NG054300, Pavir.6NG305100, Pavir.5KG579600, Pavir.2NG014900, Pavir.9NG251700, Pavir.1KG500400, Pavir.2KG504000, Pavir.3NG154200, Pavir.3KG382800, Pavir.7KG098200, Pavir.J234200, Pavir.J529200, Pavir.4NG091000, Pavir.3KG339900, Pavir.3KG305100, Pavir.8KG396500,
Pavir.4KG182000, Pavir.5KG464600, Pavir.4NG094700, Pavir.5NG042000, Pavir.2NG506700, Pavir.2KG595400, Pavir.9NG290600, Pavir.J453800, Pavir.6NG369700, Pavir.8KG236200, Pavir.1NG236900, Pavir.7NG342100, Pavir.6KG161400, Pavir.2NG515400, Pavir.9NG447800, Pavir.7NG401900, Pavir.7NG098700, Pavir.6NG160000, Pavir.8NG285400, Pavir.9KG255300, Pavir.6NG309100, Pavir.4NG321400, Pavir.7KG143400, Pavir.2KG399500, Pavir.6NG166300,
Pavir.5KG437000, Pavir.6NG162000, Pavir.4KG032600, Pavir.5KG121500, Pavir.4KG150300, Pavir.1KG418200, Pavir.9KG181700, Pavir.2KG300500, Pavir.J746300, Pavir.5KG678500, Pavir.4KG080400, Pavir.5KG540900, Pavir.5KG007500, Pavir.J722900, Pavir.2NG627900, Pavir.7NG277500, Pavir.8KG011500, Pavir.3NG327000, Pavir.4KG371500, Pavir.5NG295600, Pavir.2KG373000, Pavir.9NG842000, Pavir.1KG092300, Pavir.5NG002900, Pavir.5NG615200,
Pavir.5NG448300, Pavir.5KG164700, Pavir.3KG374200, Pavir.3KG322600, Pavir.1KG142600, Pavir.7KG301700, Pavir.1KG098300, Pavir.8NG187500, Pavir.6NG283400, Pavir.2KG112500, Pavir.7KG188500, Pavir.7NG351100, Pavir.4KG309100, Pavir.1KG467800, Pavir.3KG267200, Pavir.9KG334600, Pavir.6KG179600, Pavir.2KG581000, Pavir.6KG328700, Pavir.2KG474200, Pavir.3KG201000, Pavir.4KG156000, Pavir.3KG574100, Pavir.9KG597200, Pavir.2NG494500,
Pavir.2NG122300, Pavir.1NG161400, Pavir.4KG407400, Pavir.8NG297400, Pavir.5NG004700, Pavir.3KG234600, Pavir.9KG185500, Pavir.9NG606600, Pavir.2NG420100, Pavir.9KG100100, Pavir.9NG541100, Pavir.J076100, Pavir.2KG502900, Pavir.7KG046200, Pavir.4KG247500, Pavir.4NG321800, Pavir.1NG338900, Pavir.9NG008700, Pavir.5NG333600, Pavir.3KG441900, Pavir.5NG468500, Pavir.9KG097900, Pavir.7KG287200, Pavir.9KG073400, Pavir.5NG024800,
Pavir.5KG660700, Pavir.5KG005600, Pavir.2KG197100, Pavir.4NG078300, Pavir.2KG412300, Pavir.4KG353000, Pavir.5KG737000, Pavir.4NG170800, Pavir.1KG508200, Pavir.9NG221700, Pavir.5KG660800, Pavir.7KG377600, Pavir.6NG134200, Pavir.5KG510100, Pavir.6KG020400, Pavir.3NG144800, Pavir.5NG537000, Pavir.8KG072900, Pavir.4NG083600, Pavir.8NG170300, Pavir.6KG262000, Pavir.J339000, Pavir.8KG028500, Pavir.9NG101200, Pavir.3KG154000,
Pavir.J732300, Pavir.5NG218900, Pavir.5KG015500, Pavir.9KG533400, Pavir.9NG230600, Pavir.9KG098500, Pavir.1NG157100, Pavir.5KG583900, Pavir.5NG263600, Pavir.3KG407100, Pavir.5NG618900, Pavir.6NG329500, Pavir.9NG368800, Pavir.1KG504100, Pavir.7NG269900, Pavir.2NG047000, Pavir.1NG238800, Pavir.1NG206100, Pavir.1NG067200, Pavir.4KG190000, Pavir.4NG002700, Pavir.4KG218800, Pavir.6KG133500, Pavir.9KG223400, Pavir.3KG265800,
Pavir.2NG189300, Pavir.J481400, Pavir.2KG423600, Pavir.5NG239300, Pavir.9KG222100, Pavir.9NG311100, Pavir.2KG356500, Pavir.9NG690200, Pavir.3KG259700, Pavir.7KG323400, Pavir.5KG248000, Pavir.8KG314700, Pavir.5KG110000, Pavir.3KG573600, Pavir.2NG053900, Pavir.3NG087200, Pavir.9KG591100, Pavir.1NG398900, Pavir.1NG544700, Pavir.5NG538000, Pavir.5KG106800, Pavir.4NG153600, Pavir.7NG447000, Pavir.5KG558900, Pavir.4NG072300,
Pavir.7KG206900, Pavir.5NG408200, Pavir.3NG046100, Pavir.5KG431400, Pavir.9NG466500, Pavir.4NG041700, Pavir.4NG341000, Pavir.J345900, Pavir.9NG186800, Pavir.4KG354500, Pavir.9KG581500, Pavir.1NG259600, Pavir.1NG003700, Pavir.5NG577800, Pavir.9KG121600, Pavir.8KG321800, Pavir.2KG226700, Pavir.4NG083500, Pavir.3NG280700, Pavir.4KG064900, Pavir.4NG098100, Pavir.7KG143600, Pavir.5KG047500, Pavir.9NG430600, Pavir.6NG190300,
Pavir.1KG461900, Pavir.1KG508300, Pavir.1KG463100, Pavir.8NG059100, Pavir.9NG362000, Pavir.J583400, Pavir.2KG229800, Pavir.3KG209000, Pavir.4KG309500, Pavir.3NG280900, Pavir.8KG263800, Pavir.2NG041600, Pavir.9KG221200, Pavir.5KG138000, Pavir.J630600, Pavir.1KG473800, Pavir.7KG143700, Pavir.2KG307000, Pavir.J203100, Pavir.8KG332700, Pavir.4NG127300, Pavir.6NG354000, Pavir.2NG491800, Pavir.5KG677400, Pavir.3NG235300,
Pavir.9NG636800, Pavir.9NG032400, Pavir.5KG310300, Pavir.7NG144800, Pavir.2KG415800, Pavir.8KG353900, Pavir.5KG120400, Pavir.8KG345700, Pavir.5NG546200, Pavir.9NG083400, Pavir.9KG465900, Pavir.9KG437500, Pavir.J661200, Pavir.J428700, Pavir.8KG113600, Pavir.9KG521000, Pavir.1NG557300, Pavir.J277000, Pavir.9KG648800, Pavir.3KG531900, Pavir.3KG531300, Pavir.6KG031900, Pavir.5KG358800, Pavir.9KG521100, Pavir.4NG297200,
Pavir.6KG157200, Pavir.6KG360200, Pavir.1NG103900, Pavir.8KG396600, Pavir.3KG560400, Pavir.2KG148100, Pavir.4NG041300, Pavir.1KG459700, Pavir.8NG055900, Pavir.1KG430600, Pavir.3KG303000, Pavir.3NG244400, Pavir.3KG116700, Pavir.5KG744400, Pavir.7NG234600, Pavir.5KG374900, Pavir.8KG325300, Pavir.5KG027900, Pavir.3NG071300, Pavir.J081200, Pavir.7NG441200, Pavir.5NG572100, Pavir.6NG165700, Pavir.2NG581100, Pavir.1KG541500,
Pavir.8NG279400, Pavir.6KG104300, Pavir.5KG597100, Pavir.6KG006300, Pavir.9KG512800, Pavir.J175300, Pavir.1KG322400, Pavir.9NG212800, Pavir.7KG119200, Pavir.J701200, Pavir.2KG504800, Pavir.1NG478800, Pavir.5KG617900, Pavir.1NG407300, Pavir.J423000, Pavir.2NG589100, Pavir.J289500, Pavir.4KG273100, Pavir.9NG713200, Pavir.1NG399700, Pavir.8KG333400, Pavir.J350500, Pavir.3KG040400, Pavir.6NG043100, Pavir.5KG361600,
Pavir.5NG585300, Pavir.5KG541300, Pavir.1KG427300, Pavir.8KG112900, Pavir.9NG133000, Pavir.9NG435600, Pavir.9NG633500, Pavir.J259300, Pavir.5KG541900, Pavir.5NG492500, Pavir.9NG630700, Pavir.3KG370900, Pavir.2NG375700, Pavir.1NG138900, Pavir.3KG140800, Pavir.9KG112100, Pavir.9KG487000, Pavir.4KG399500, Pavir.5KG605400, Pavir.2NG516500, Pavir.5NG482500, Pavir.5KG576100, Pavir.4NG000800, Pavir.3KG157300, Pavir.6KG140600,
Pavir.7NG429900, Pavir.1KG123700, Pavir.9NG679600, Pavir.8KG049900, Pavir.2KG246900, Pavir.7NG285800, Pavir.1KG476200, Pavir.9KG222200, Pavir.3KG262000, Pavir.9KG406100, Pavir.9KG585500, Pavir.5KG130300, Pavir.1NG144700, Pavir.8NG165800, Pavir.7KG360400, Pavir.8NG191600, Pavir.5NG480100, Pavir.1NG556400, Pavir.J640700, Pavir.5NG632400, Pavir.J662000, Pavir.7KG104000, Pavir.5NG151800, Pavir.6NG253700, Pavir.5NG309600,
Pavir.9KG273100, Pavir.1KG291000, Pavir.3KG228600, Pavir.9KG008000, Pavir.6NG146800, Pavir.7KG275000, Pavir.8KG160600, Pavir.9NG694000, Pavir.2NG170200, Pavir.2KG003100, Pavir.6KG360600, Pavir.2NG232200, Pavir.1NG378700, Pavir.4KG328400, Pavir.1KG376800, Pavir.5KG536700, Pavir.2NG273700, Pavir.2NG591400, Pavir.3KG239500, Pavir.6NG268600, Pavir.4KG327900, Pavir.7NG277600, Pavir.9NG808800, Pavir.5NG419100, Pavir.3KG379400,
Pavir.4NG106100, Pavir.9NG474300, Pavir.2NG576500, Pavir.1KG461700, Pavir.9NG561800, Pavir.2KG215100, Pavir.8NG073600, Pavir.9KG550600, Pavir.5NG084700, Pavir.8KG337500, Pavir.7KG049500, Pavir.8KG205900, Pavir.2KG441400, Pavir.7KG255300, Pavir.3KG097900, Pavir.9NG645400, Pavir.4NG314000, Pavir.3NG215300, Pavir.9KG024600, Pavir.9NG060100, Pavir.7NG350700, Pavir.8KG073000, Pavir.3KG238300, Pavir.7KG161800, Pavir.9KG064600,
Pavir.J472500, Pavir.5NG021400, Pavir.3KG427500, Pavir.3NG254800, Pavir.6NG290500, Pavir.9NG161200, Pavir.4KG011900, Pavir.1NG134100, Pavir.9NG484400, Pavir.3NG171600, Pavir.8KG027000, Pavir.2KG174700, Pavir.6NG184000, Pavir.J388700, Pavir.5NG003800, Pavir.2KG201000

Regulon: Pavir.5NG205300 targets
